Clusters of the STRING functional association network
Organism: Ixodes scapularis
Each line gives the genes, then the name.

B7PC96_IXOSC, B7PK59_IXOSC, B7PL77_IXOSC, B7PLZ6_IXOSC, B7PP65_IXOSC, B7PY61_IXOSC, B7Q5H0_IXOSC, B7Q638_IXOSC, B7QF36_IXOSC, B7QHN3_IXOSC -> Tandem pore domain potassium channels
B7PC96_IXOSC, B7PLZ6_IXOSC, B7PP65_IXOSC, B7Q638_IXOSC, B7QHN3_IXOSC -> Phase 4 - resting membrane potential
B7PBN7_IXOSC, B7QDG6_IXOSC, B7QJK8_IXOSC, B7QJX8_IXOSC, B7QMY4_IXOSC -> Mixed, incl. Proteasome localization, and Lipid digestion
B7P1V2_IXOSC, B7PC45_IXOSC, B7PFE1_IXOSC, B7PKL1_IXOSC, B7PLU5_IXOSC, B7PN21_IXOSC, B7PN23_IXOSC, B7PN27_IXOSC, B7PPK2_IXOSC, B7PRK1_IXOSC, B7PXU7_IXOSC, B7Q2C9_IXOSC, B7QFR9_IXOSC -> Mixed, incl. Assembly and cell surface presentation of NMDA receptors, and Lipase activator activity
B7P1V2_IXOSC, B7PC45_IXOSC, B7PLU5_IXOSC, B7PN21_IXOSC, B7PPK2_IXOSC, B7PRK1_IXOSC, B7QFR9_IXOSC -> Mixed, incl. Mammalian uncoordinated homology 13, domain 2, and DNA polymerase processivity factor activity
B7PFE1_IXOSC, B7PN23_IXOSC, B7PN27_IXOSC, B7PXU7_IXOSC, B7Q2C9_IXOSC -> Lipase activator activity, and Neurobeachin/BDCP, DUF4704
B7P2I7_IXOSC, B7P3C9_IXOSC, B7P4H8_IXOSC, B7P5D4_IXOSC, B7P9J1_IXOSC, B7P9K6_IXOSC, B7PBB8_IXOSC, B7PBV5_IXOSC, B7PD73_IXOSC, B7PEU0_IXOSC, B7PG23_IXOSC, B7PHL3_IXOSC, B7PIP2_IXOSC, B7PLP4_IXOSC, B7PM95_IXOSC, B7PNK6_IXOSC, B7PP44_IXOSC, B7PQA9_IXOSC, B7PRJ5_IXOSC, B7PUI1_IXOSC, B7PV60_IXOSC, B7PWL2_IXOSC, B7PWL3_IXOSC, B7PX04_IXOSC, B7PXD6_IXOSC, B7PZ17_IXOSC, B7Q2Y8_IXOSC, B7Q3F4_IXOSC, B7Q4V0_IXOSC, B7Q6H1_IXOSC, B7Q7W3_IXOSC, B7Q862_IXOSC, B7Q8Y8_IXOSC, B7QBK7_IXOSC, B7QBK8_IXOSC, B7QCI6_IXOSC, B7QDE5_IXOSC, B7QDT2_IXOSC, B7QDW7_IXOSC, B7QEH6_IXOSC, B7QFH2_IXOSC, B7QGB5_IXOSC, B7QL82_IXOSC, B7QL83_IXOSC, B7QML4_IXOSC, B7QNC6_IXOSC -> Mixed, incl. Mucin type O-glycan biosynthesis, and Fucose binding
B7P3C9_IXOSC, B7P4H8_IXOSC, B7P5D4_IXOSC, B7P9J1_IXOSC, B7PBV5_IXOSC, B7PD73_IXOSC, B7PG23_IXOSC, B7PIP2_IXOSC, B7PLP4_IXOSC, B7PNK6_IXOSC, B7PRJ5_IXOSC, B7PUI1_IXOSC, B7PWL2_IXOSC, B7PWL3_IXOSC, B7PX04_IXOSC, B7PZ17_IXOSC, B7Q2Y8_IXOSC, B7Q6H1_IXOSC, B7Q7W3_IXOSC, B7Q8Y8_IXOSC, B7QBK8_IXOSC, B7QCI6_IXOSC, B7QDE5_IXOSC, B7QDW7_IXOSC, B7QEH6_IXOSC, B7QGB5_IXOSC, B7QL82_IXOSC, B7QL83_IXOSC, B7QML4_IXOSC -> O-glycosylation of TSR domain-containing proteins, and Fucose binding
B7P4H8_IXOSC, B7P5D4_IXOSC, B7P9J1_IXOSC, B7PBV5_IXOSC, B7PG23_IXOSC, B7PNK6_IXOSC, B7PRJ5_IXOSC, B7PWL2_IXOSC, B7PWL3_IXOSC, B7PX04_IXOSC, B7PZ17_IXOSC, B7Q2Y8_IXOSC, B7Q6H1_IXOSC, B7Q7W3_IXOSC, B7Q8Y8_IXOSC, B7QCI6_IXOSC, B7QDE5_IXOSC, B7QDW7_IXOSC, B7QEH6_IXOSC, B7QGB5_IXOSC, B7QL82_IXOSC, B7QL83_IXOSC -> O-glycosylation of TSR domain-containing proteins, and 3-phosphoadenosine 5-phosphosulfate transport
B7P4H8_IXOSC, B7P5D4_IXOSC, B7P9J1_IXOSC, B7PBV5_IXOSC, B7PG23_IXOSC, B7PWL2_IXOSC, B7PWL3_IXOSC, B7PX04_IXOSC, B7PZ17_IXOSC, B7Q6H1_IXOSC, B7Q7W3_IXOSC, B7Q8Y8_IXOSC, B7QCI6_IXOSC, B7QDE5_IXOSC, B7QDW7_IXOSC, B7QEH6_IXOSC, B7QGB5_IXOSC -> O-glycosylation of TSR domain-containing proteins, and 3-phosphoadenosine 5-phosphosulfate transport
B7PBV5_IXOSC, B7PG23_IXOSC, B7PWL2_IXOSC, B7PWL3_IXOSC, B7PX04_IXOSC, B7Q6H1_IXOSC, B7Q7W3_IXOSC, B7Q8Y8_IXOSC, B7QCI6_IXOSC, B7QDW7_IXOSC, B7QGB5_IXOSC -> Mixed, incl. Spondin_N, and ADAMTS/ADAMTS-like
B7PWL2_IXOSC, B7PWL3_IXOSC, B7PX04_IXOSC, B7Q6H1_IXOSC, B7Q8Y8_IXOSC, B7QCI6_IXOSC -> Spondin_N, and ADAMTS/ADAMTS-like
B7P4H8_IXOSC, B7P5D4_IXOSC, B7P9J1_IXOSC, B7PZ17_IXOSC, B7QEH6_IXOSC -> Regulation of neuron migration, and p75NTR regulates axonogenesis
B7PNK6_IXOSC, B7PRJ5_IXOSC, B7Q2Y8_IXOSC, B7QL82_IXOSC, B7QL83_IXOSC -> Immunoglobulin I-set domain, and O-glycosylation of TSR domain-containing proteins
B7P3C9_IXOSC, B7PD73_IXOSC, B7PIP2_IXOSC, B7PLP4_IXOSC, B7PUI1_IXOSC, B7QBK8_IXOSC, B7QML4_IXOSC -> Fucose binding
B7P2I7_IXOSC, B7P9K6_IXOSC, B7PBB8_IXOSC, B7PEU0_IXOSC, B7PHL3_IXOSC, B7PM95_IXOSC, B7PP44_IXOSC, B7PQA9_IXOSC, B7PV60_IXOSC, B7PXD6_IXOSC, B7Q3F4_IXOSC, B7Q4V0_IXOSC, B7QDT2_IXOSC, B7QFH2_IXOSC, B7QNC6_IXOSC -> Mucin type O-glycan biosynthesis, and FGFR3 ligand binding and activation
B7P9K6_IXOSC, B7PBB8_IXOSC, B7PEU0_IXOSC, B7PHL3_IXOSC, B7PV60_IXOSC, B7PXD6_IXOSC, B7Q3F4_IXOSC, B7Q4V0_IXOSC, B7QFH2_IXOSC, B7QNC6_IXOSC -> Mucin type O-glycan biosynthesis
B7PBB8_IXOSC, B7PV60_IXOSC, B7Q3F4_IXOSC, B7QFH2_IXOSC, B7QNC6_IXOSC -> Mucin type O-glycan biosynthesis
B7P572_IXOSC, B7P5Z9_IXOSC, B7P7S3_IXOSC, B7PBI0_IXOSC, B7PBJ4_IXOSC, B7PDM6_IXOSC, B7PDM7_IXOSC, B7PDP9_IXOSC, B7PDQ0_IXOSC, B7PF76_IXOSC, B7PFK9_IXOSC, B7PGW3_IXOSC, B7PH01_IXOSC, B7PH75_IXOSC, B7PJC9_IXOSC, B7PJD2_IXOSC, B7PKA9_IXOSC, B7PLN0_IXOSC, B7PNV9_IXOSC, B7PNW1_IXOSC, B7PQM6_IXOSC, B7PQT5_IXOSC, B7PRM8_IXOSC, B7PTF4_IXOSC, B7PTJ9_IXOSC, B7PUH6_IXOSC, B7PUZ3_IXOSC, B7PW24_IXOSC, B7PXF6_IXOSC, B7PYY3_IXOSC, B7PZ61_IXOSC, B7PZL9_IXOSC, B7PZN9_IXOSC, B7Q240_IXOSC, B7Q302_IXOSC, B7Q3S9_IXOSC, B7Q4T6_IXOSC, B7Q7K1_IXOSC, B7Q8K4_IXOSC, B7QAS5_IXOSC, B7QB48_IXOSC, B7QC22_IXOSC, B7QDC0_IXOSC, B7QET0_IXOSC, B7QFT8_IXOSC, B7QHR3_IXOSC, B7QM32_IXOSC, B7QM33_IXOSC, B7QM73_IXOSC, B7QMT5_IXOSC, B7QN93_IXOSC, B7QN94_IXOSC, B7QNA8_IXOSC, B7QNV4_IXOSC -> Mixed, incl. BLOC complex, and Sodium/solute symporter superfamily
B7P572_IXOSC, B7P5Z9_IXOSC, B7PBI0_IXOSC, B7PBJ4_IXOSC, B7PDM6_IXOSC, B7PDP9_IXOSC, B7PDQ0_IXOSC, B7PF76_IXOSC, B7PGW3_IXOSC, B7PH75_IXOSC, B7PNV9_IXOSC, B7PNW1_IXOSC, B7PRM8_IXOSC, B7PTJ9_IXOSC, B7PUH6_IXOSC, B7PUZ3_IXOSC, B7PW24_IXOSC, B7PXF6_IXOSC, B7PZ61_IXOSC, B7Q302_IXOSC, B7Q7K1_IXOSC, B7Q8K4_IXOSC, B7QB48_IXOSC, B7QC22_IXOSC, B7QFT8_IXOSC, B7QHR3_IXOSC, B7QM73_IXOSC, B7QMT5_IXOSC, B7QN93_IXOSC, B7QN94_IXOSC, B7QNV4_IXOSC -> Mixed, incl. BLOC complex, and Sodium/solute symporter superfamily
B7P1B1_IXOSC, B7P573_IXOSC, B7P5E4_IXOSC, B7P669_IXOSC, B7P670_IXOSC, B7P6B1_IXOSC, B7P6B2_IXOSC, B7P7E4_IXOSC, B7P8A7_IXOSC, B7P8B2_IXOSC, B7P8B3_IXOSC, B7P8B6_IXOSC, B7P949_IXOSC, B7P9V0_IXOSC, B7PBH7_IXOSC, B7PEW1_IXOSC, B7PFN5_IXOSC, B7PGT5_IXOSC, B7PHY0_IXOSC, B7PI71_IXOSC, B7PJC1_IXOSC, B7PLX1_IXOSC, B7PMP7_IXOSC, B7PNX4_IXOSC, B7PNZ9_IXOSC, B7PPL9_IXOSC, B7PRC5_IXOSC, B7PS60_IXOSC, B7PU72_IXOSC, B7PUA3_IXOSC, B7PUG2_IXOSC, B7PVS1_IXOSC, B7PXN8_IXOSC, B7PYG0_IXOSC, B7Q006_IXOSC, B7Q191_IXOSC, B7Q1Q0_IXOSC, B7Q4K3_IXOSC, B7QEB9_IXOSC, B7QEM6_IXOSC, B7QFL4_IXOSC, B7QG38_IXOSC, B7QGV1_IXOSC, B7QI08_IXOSC, B7QIS0_IXOSC, B7QKP2_IXOSC, B7QKY7_IXOSC, B7QLT1_IXOSC, B7QLZ0_IXOSC, B7QM05_IXOSC, B7QMU9_IXOSC, B7QNI9_IXOSC, B7QNQ1_IXOSC, Q4PM34_IXOSC, Q4PM50_IXOSC -> Respirasome
B7P572_IXOSC, B7PBI0_IXOSC, B7PBJ4_IXOSC, B7PDP9_IXOSC, B7PGW3_IXOSC, B7PNV9_IXOSC, B7PNW1_IXOSC, B7PTJ9_IXOSC, B7PUH6_IXOSC, B7PUZ3_IXOSC, B7PW24_IXOSC, B7PZ61_IXOSC, B7Q302_IXOSC, B7Q7K1_IXOSC, B7QB48_IXOSC, B7QC22_IXOSC, B7QFT8_IXOSC, B7QMT5_IXOSC, B7QN93_IXOSC, B7QN94_IXOSC, B7QNV4_IXOSC -> BLOC complex, and BORC complex
B7P572_IXOSC, B7PBI0_IXOSC, B7PBJ4_IXOSC, B7PGW3_IXOSC, B7PNW1_IXOSC, B7PTJ9_IXOSC, B7PUH6_IXOSC, B7PUZ3_IXOSC, B7PW24_IXOSC, B7PZ61_IXOSC, B7Q7K1_IXOSC, B7QB48_IXOSC, B7QC22_IXOSC, B7QFT8_IXOSC, B7QMT5_IXOSC, B7QNV4_IXOSC -> BLOC complex, and BORC complex
B7PBJ4_IXOSC, B7PGW3_IXOSC, B7PNW1_IXOSC, B7PUH6_IXOSC, B7PW24_IXOSC, B7PZ61_IXOSC, B7Q7K1_IXOSC, B7QC22_IXOSC, B7QMT5_IXOSC, B7QNV4_IXOSC -> BLOC complex
B7PGW3_IXOSC, B7PUH6_IXOSC, B7PZ61_IXOSC, B7QC22_IXOSC, B7QNV4_IXOSC -> BLOC-1 complex
B7P1B1_IXOSC, B7P573_IXOSC, B7P5E4_IXOSC, B7P669_IXOSC, B7P670_IXOSC, B7P6B1_IXOSC, B7P6B2_IXOSC, B7P7E4_IXOSC, B7P8B2_IXOSC, B7P8B3_IXOSC, B7P8B6_IXOSC, B7P949_IXOSC, B7P9V0_IXOSC, B7PBH7_IXOSC, B7PEW1_IXOSC, B7PFN5_IXOSC, B7PGT5_IXOSC, B7PHY0_IXOSC, B7PI71_IXOSC, B7PLX1_IXOSC, B7PMP7_IXOSC, B7PNX4_IXOSC, B7PNZ9_IXOSC, B7PPL9_IXOSC, B7PRC5_IXOSC, B7PS60_IXOSC, B7PU72_IXOSC, B7PUA3_IXOSC, B7PUG2_IXOSC, B7PVS1_IXOSC, B7PXN8_IXOSC, B7Q191_IXOSC, B7Q1Q0_IXOSC, B7Q4K3_IXOSC, B7QEB9_IXOSC, B7QEM6_IXOSC, B7QFL4_IXOSC, B7QG38_IXOSC, B7QGV1_IXOSC, B7QI08_IXOSC, B7QIS0_IXOSC, B7QKP2_IXOSC, B7QKY7_IXOSC, B7QLT1_IXOSC, B7QLZ0_IXOSC, B7QM05_IXOSC, B7QMU9_IXOSC, B7QNI9_IXOSC, Q4PM34_IXOSC, Q4PM50_IXOSC -> Respirasome
B7P572_IXOSC, B7PBI0_IXOSC, B7PTJ9_IXOSC, B7PUZ3_IXOSC, B7QFT8_IXOSC -> BORC complex
B7P573_IXOSC, B7P5E4_IXOSC, B7P7E4_IXOSC, B7P8B3_IXOSC, B7P8B6_IXOSC, B7P949_IXOSC, B7P9V0_IXOSC, B7PBH7_IXOSC, B7PEW1_IXOSC, B7PFN5_IXOSC, B7PGT5_IXOSC, B7PLX1_IXOSC, B7PMP7_IXOSC, B7PNX4_IXOSC, B7PNZ9_IXOSC, B7PPL9_IXOSC, B7PRC5_IXOSC, B7PS60_IXOSC, B7PU72_IXOSC, B7PUA3_IXOSC, B7PUG2_IXOSC, B7PVS1_IXOSC, B7Q191_IXOSC, B7Q1Q0_IXOSC, B7Q4K3_IXOSC, B7QEB9_IXOSC, B7QEM6_IXOSC, B7QFL4_IXOSC, B7QG38_IXOSC, B7QIS0_IXOSC, B7QKY7_IXOSC, B7QLT1_IXOSC, B7QLZ0_IXOSC, B7QM05_IXOSC, B7QMU9_IXOSC, B7QNI9_IXOSC, Q4PM34_IXOSC, Q4PM50_IXOSC -> Mitochondrial respirasome
B7P5E4_IXOSC, B7P7E4_IXOSC, B7P8B6_IXOSC, B7P949_IXOSC, B7P9V0_IXOSC, B7PBH7_IXOSC, B7PFN5_IXOSC, B7PGT5_IXOSC, B7PLX1_IXOSC, B7PNX4_IXOSC, B7PNZ9_IXOSC, B7PS60_IXOSC, B7PUA3_IXOSC, B7PUG2_IXOSC, B7Q191_IXOSC, B7Q4K3_IXOSC, B7QEB9_IXOSC, B7QEM6_IXOSC, B7QG38_IXOSC, B7QIS0_IXOSC, B7QKY7_IXOSC, B7QLT1_IXOSC, B7QLZ0_IXOSC, B7QM05_IXOSC, B7QMU9_IXOSC, B7QNI9_IXOSC, Q4PM50_IXOSC -> NADH dehydrogenase complex
B7PF76_IXOSC, B7PH75_IXOSC, B7PRM8_IXOSC, B7PXF6_IXOSC, B7QM73_IXOSC -> Single-stranded DNA 5-3 exodeoxyribonuclease activity, and Arachidonic acid metabolic process
B7P7S3_IXOSC, B7PDM7_IXOSC, B7PFK9_IXOSC, B7PH01_IXOSC, B7PJC9_IXOSC, B7PJD2_IXOSC, B7PKA9_IXOSC, B7PLN0_IXOSC, B7PQM6_IXOSC, B7PQT5_IXOSC, B7PTF4_IXOSC, B7PYY3_IXOSC, B7PZL9_IXOSC, B7PZN9_IXOSC, B7Q240_IXOSC, B7Q3S9_IXOSC, B7Q4T6_IXOSC, B7QAS5_IXOSC, B7QDC0_IXOSC, B7QET0_IXOSC, B7QM32_IXOSC, B7QM33_IXOSC, B7QNA8_IXOSC -> Mixed, incl. Lumenal side of membrane, and Frag1/DRAM/Sfk1
B7P5E4_IXOSC, B7P7E4_IXOSC, B7P949_IXOSC, B7PFN5_IXOSC, B7PGT5_IXOSC, B7PNX4_IXOSC, B7PNZ9_IXOSC, B7PUG2_IXOSC, B7Q191_IXOSC, B7Q4K3_IXOSC, B7QEB9_IXOSC, B7QEM6_IXOSC, B7QG38_IXOSC, B7QIS0_IXOSC, B7QKY7_IXOSC, B7QLT1_IXOSC, B7QLZ0_IXOSC, B7QM05_IXOSC, B7QMU9_IXOSC, B7QNI9_IXOSC, Q4PM50_IXOSC -> NADH dehydrogenase complex
B7P7S3_IXOSC, B7PDM7_IXOSC, B7PFK9_IXOSC, B7PKA9_IXOSC, B7PLN0_IXOSC, B7PQM6_IXOSC, B7PQT5_IXOSC, B7PTF4_IXOSC, B7Q4T6_IXOSC, B7QAS5_IXOSC, B7QDC0_IXOSC, B7QM32_IXOSC, B7QM33_IXOSC, B7QNA8_IXOSC -> Mixed, incl. Lumenal side of membrane, and Divalent ion tolerance protein, CutA
B7P7S3_IXOSC, B7PFK9_IXOSC, B7PLN0_IXOSC, B7PQM6_IXOSC, B7QNA8_IXOSC -> Divalent ion tolerance protein, CutA, and Lung seven transmembrane receptor
B7PDM7_IXOSC, B7PKA9_IXOSC, B7PQT5_IXOSC, B7PTF4_IXOSC, B7Q4T6_IXOSC -> Mixed, incl. Transmembrane Fragile-X-F protein , and Transmembrane protein GPR107/GPR108-like
B7P5E4_IXOSC, B7P7E4_IXOSC, B7PNX4_IXOSC, B7PNZ9_IXOSC, B7QEB9_IXOSC, B7QEM6_IXOSC, B7QIS0_IXOSC, B7QKY7_IXOSC, B7QLT1_IXOSC, B7QLZ0_IXOSC, B7QM05_IXOSC, B7QMU9_IXOSC -> NADH dehydrogenase complex
B7PJC9_IXOSC, B7PJD2_IXOSC, B7PZN9_IXOSC, B7Q3S9_IXOSC, B7QET0_IXOSC -> Frag1/DRAM/Sfk1, and Heme transport
B7P5E4_IXOSC, B7P7E4_IXOSC, B7PNZ9_IXOSC, B7QEB9_IXOSC, B7QKY7_IXOSC, B7QLZ0_IXOSC, B7QM05_IXOSC -> NADH dehydrogenase (quinone) activity
B7P389_IXOSC, B7P4T9_IXOSC, B7P6C9_IXOSC, B7P6E1_IXOSC, B7P6F4_IXOSC, B7P940_IXOSC, B7PBU3_IXOSC, B7PDW6_IXOSC, B7PGC9_IXOSC, B7PHU1_IXOSC, B7PI62_IXOSC, B7PKM2_IXOSC, B7PKV0_IXOSC, B7PM41_IXOSC, B7PSH1_IXOSC, B7PU67_IXOSC, B7PU68_IXOSC, B7PV12_IXOSC, B7PVK9_IXOSC, B7PXA0_IXOSC, B7PXA1_IXOSC, B7PY02_IXOSC, B7PY04_IXOSC, B7PY59_IXOSC, B7PZL2_IXOSC, B7PZP2_IXOSC, B7Q314_IXOSC, B7Q3W2_IXOSC, B7Q4L5_IXOSC, B7Q6I2_IXOSC, B7Q8S1_IXOSC, B7Q9H9_IXOSC, B7Q9I0_IXOSC, B7QBR2_IXOSC, B7QCQ3_IXOSC, B7QDS8_IXOSC, B7QEM5_IXOSC, B7QEQ2_IXOSC, B7QF13_IXOSC, B7QIW8_IXOSC, B7QNP8_IXOSC -> Mixed, incl. Phosphatidylserine exposure on apoptotic cell surface, and Bax inhibitor 1-related
B7P389_IXOSC, B7P4T9_IXOSC, B7P6C9_IXOSC, B7P6E1_IXOSC, B7P940_IXOSC, B7PBU3_IXOSC, B7PGC9_IXOSC, B7PHU1_IXOSC, B7PM41_IXOSC, B7PU67_IXOSC, B7PVK9_IXOSC, B7PXA0_IXOSC, B7PXA1_IXOSC, B7PY02_IXOSC, B7PY04_IXOSC, B7PZL2_IXOSC, B7PZP2_IXOSC, B7Q4L5_IXOSC, B7Q6I2_IXOSC, B7Q8S1_IXOSC, B7Q9H9_IXOSC, B7Q9I0_IXOSC, B7QEQ2_IXOSC, B7QF13_IXOSC, B7QIW8_IXOSC, B7QNP8_IXOSC -> Mixed, incl. Phosphatidylserine exposure on apoptotic cell surface, and Transmembrane protein 45
